Pathway: Glyoxylate and dicarboxylate metabolism - Isosphaera pallida
KEGG pathway ipa00630
Organism: Isosphaera pallida (Prokaryotes > Bacteria > Planctomycetota > Isosphaera)
The steps and any description are KEGG's general ones. This genome's genes are matched to them by orthology.
Class: Metabolism > Carbohydrate metabolism

[Glyoxylate cycle (module M00012, partly present)]
1. Acetyl-CoA + Oxaloacetate <=> Citrate. Citrate + CoA <=> Acetyl-CoA + H2O + Oxaloacetate (R00351, EC 2.3.3.5). Catalysed by 2-methylcitrate synthase: Isop_1924.
2. Citrate <=> cis-Aconitate. Citrate <=> cis-Aconitate + H2O (R01325, EC 4.2.1.3). Catalysed by aconitate hydratase: Isop_0840.
3. cis-Aconitate <=> Isocitrate. Isocitrate <=> cis-Aconitate + H2O (R01900, EC 4.2.1.3). Catalysed by aconitate hydratase: Isop_0840.
4. Isocitrate => Glyoxylate. Reaction R00479. No gene is listed for this step.
5. Acetyl-CoA + Glyoxylate => (S)-Malate. Reaction R00472 or R00473 then R10612. No gene is listed for this step.
6. (S)-Malate <=> Oxaloacetate. (S)-Malate + NAD+ <=> Oxaloacetate + NADH + H+ (R00342, EC 1.1.1.37). Catalysed by malate dehydrogenase: Isop_3050.

[Propanoyl-CoA metabolism, propanoyl-CoA => succinyl-CoA (module M00741, partly present)]
1. Propanoyl-CoA => (S)-Methylmalonyl-CoA. Reaction R01859. No gene is listed for this step.
2. (S)-Methylmalonyl-CoA => (R)-Methylmalonyl-CoA. (R)-Methylmalonyl-CoA <=> (S)-Methylmalonyl-CoA (R02765, EC 5.1.99.1). Catalysed by methylmalonyl-CoA/ethylmalonyl-CoA epimerase: Isop_1589.
3. (R)-Methylmalonyl-CoA <=> Succinyl-CoA (R00833, EC 5.4.99.2). Catalysed by methylmalonyl-CoA mutase: Isop_1582, Isop_1583.

[Further reactions]
  Acetyl-CoA => Acetoacetyl-CoA. 2 Acetyl-CoA <=> CoA + Acetoacetyl-CoA (R00238, EC 2.3.1.9). Catalysed by acetyl-CoA C-acetyltransferase: Isop_2748.
  (R)-3-Hydroxybutanoyl-CoA => Crotonoyl-CoA. (R)-3-Hydroxybutanoyl-CoA <=> Crotonoyl-CoA + H2O (R03027, EC 4.2.1.55). Catalysed by 3-hydroxybutyryl-CoA dehydratase: Isop_0807.
  (2S)-Ethylmalonyl-CoA <=> (2R)-Ethylmalonyl-CoA (R09979, EC 5.1.99.1). Catalysed by methylmalonyl-CoA/ethylmalonyl-CoA epimerase: Isop_1589.
  D-Ribulose 1,5-bisphosphate => 2-Phosphoglycolate + 3-Phospho-D-glycerate. D-Ribulose 1,5-bisphosphate + Oxygen <=> 3-Phospho-D-glycerate + 2-Phosphoglycolate (R03140, EC 4.1.1.39). Catalysed by ribulose-bisphosphate carboxylase large chain: Isop_2634.
  Glycolate + Oxygen <=> Glyoxylate + Hydrogen peroxide (R00475, EC 1.1.3.15). Catalysed by glycolate dehydrogenase FAD-linked subunit: Isop_1867; glycolate dehydrogenase FAD-binding subunit: Isop_0800; glycolate dehydrogenase iron-sulfur subunit: Isop_0799.
  Glyoxylate + L-Glutamate => 2-Oxoglutarate + Glycine. Glycine + 2-Oxoglutarate <=> Glyoxylate + L-Glutamate (R00372, EC 2.6.1.44). Catalysed by alanine-glyoxylate transaminase / serine-glyoxylate transaminase / serine-pyruvate transaminase: Isop_3726.
  Glyoxylate => Glycine. L-Alanine + Glyoxylate <=> Pyruvate + Glycine (R00369, EC 2.6.1.44). Catalysed by alanine-glyoxylate transaminase / serine-glyoxylate transaminase / serine-pyruvate transaminase: Isop_3726.
  Glycine => L-Serine. 5,10-Methylenetetrahydrofolate + Glycine + H2O <=> Tetrahydrofolate + L-Serine (R00945, EC 2.1.2.1). Catalysed by glycine hydroxymethyltransferase: Isop_2133.
  L-Serine + Glyoxylate <=> Hydroxypyruvate + Glycine (R00588, EC 2.6.1.45). Catalysed by alanine-glyoxylate transaminase / serine-glyoxylate transaminase / serine-pyruvate transaminase: Isop_3726.
  Hydroxypyruvate => D-Glycerate. D-Glycerate + NAD+ <=> Hydroxypyruvate + NADH + H+ (R01388, EC 1.1.1.26). Catalysed by glyoxylate reductase: Isop_0682.
  Glycine => Ammonia. Glycine + Tetrahydrofolate + NAD+ <=> 5,10-Methylenetetrahydrofolate + Ammonia + CO2 + NADH + H+ (R01221, EC 1.4.1.27). Catalysed by glycine cleavage system P protein (glycine dehydrogenase) subunit 1: Isop_2687; glycine cleavage system P protein (glycine dehydrogenase) subunit 2: Isop_2528; dihydrolipoyl dehydrogenase: Isop_0310, Isop_2794, Isop_0046; glycine cleavage system T protein (aminomethyltransferase): Isop_2685; glycine cleavage system H protein: Isop_2686.
  Formate <=> CO2. Formate + NAD+ <=> H+ + CO2 + NADH (R00519, EC 1.17.1.9). Catalysed by formate dehydrogenase major subunit: Isop_2172; formate dehydrogenase beta subunit: Isop_3157, Isop_2670.
  Glycolate => Glyoxylate. Glycolate + Acceptor <=> Glyoxylate + Reduced acceptor (R00476, EC 1.1.99.14). Catalysed by glycolate dehydrogenase FAD-linked subunit: Isop_1867; glycolate dehydrogenase FAD-binding subunit: Isop_0800; glycolate dehydrogenase iron-sulfur subunit: Isop_0799.
  Glycolate <=> Glyoxylate. Glycolate + NAD+ <=> Glyoxylate + NADH + H+ (R00717, EC 1.1.1.26). Catalysed by glyoxylate reductase: Isop_0682.
  L-Glutamate => L-Glutamine. ATP + L-Glutamate + Ammonia <=> ADP + Orthophosphate + L-Glutamine (R00253, EC 6.3.1.2). Catalysed by glutamine synthetase: Isop_0061, Isop_0704.
  Hydroxypyruvate <=> 2-Hydroxy-3-oxopropanoate (R01394, EC 5.3.1.22). Catalysed by hydroxypyruvate isomerase: Isop_2183, Isop_1244.
  D-Glycerate => 2-Phospho-D-glycerate. D-Glycerate + ATP <=> 2-Phospho-D-glycerate + ADP (R08572, EC 2.7.1.165). Catalysed by glycerate 2-kinase: Isop_1441.
  Acetate => Acetyl-CoA. ATP + Acetate + CoA <=> AMP + Diphosphate + Acetyl-CoA (R00235, EC 6.2.1.1). Catalysed by acetyl-CoA synthetase: Isop_2641.
  4-Hydroxy-2-oxoglutarate <=> Pyruvate + Glyoxylate (R00470, EC 4.1.3.42). Catalysed by 2-dehydro-3-deoxyphosphogluconate aldolase / (4S)-4-hydroxy-2-oxoglutarate aldolase: Isop_3401.

[Modules complete in this genome]
  Glycine cleavage system (M00621)
